A KEGG organism pathway
Organism: Anaerotignum sp. MB30-C6 (Prokaryotes > Bacteria > Clostridia > Anaerotignum)
The steps and any description are KEGG's general ones. This genome's genes are matched to them by orthology.

Reaction sequence 1 (genes listed for only part of it):
1) Pyruvate => (R)-2-Methylmalate. Reaction R07399. No gene is listed for this step.
2) (R)-2-Methylmalate <=> 2-Methylmaleate. (R)-2-Methylmalate <=> 2-Methylmaleate + H2O (R03896, EC 4.2.1.35). Catalysed by 3-isopropylmalate/(R)-2-methylmalate dehydratase large subunit: leuC (RBQ60_05540); 3-isopropylmalate/(R)-2-methylmalate dehydratase small subunit: leuD (RBQ60_05535).
3) 2-Methylmaleate <=> D-erythro-3-Methylmalate. 2-Methylmaleate + H2O <=> D-erythro-3-Methylmalate (R03898, EC 4.2.1.35). Catalysed by 3-isopropylmalate/(R)-2-methylmalate dehydratase large subunit: leuC; 3-isopropylmalate/(R)-2-methylmalate dehydratase small subunit: leuD.
4) D-erythro-3-Methylmalate <=> 2-Oxobutanoate. 2-Oxobutanoate + CO2 + NADH + H+ <=> D-erythro-3-Methylmalate + NAD+ (R00994, EC 1.1.1.85). Catalysed by 3-isopropylmalate dehydrogenase: leuB (RBQ60_05530).

Further reactions:
  Pyruvate => (S)-2-Acetolactate. (S)-2-Acetolactate + CO2 <=> 2 Pyruvate (R00226, EC 2.2.1.6). Catalysed by acetolactate synthase I/II/III large subunit: ilvB (RBQ60_03815); acetolactate synthase I/III small subunit: ilvN (RBQ60_03810).

The pathway described above: C5-Branched dibasic acid metabolism - Anaerotignum sp. MB30-C6
KEGG pathway anv00660
Class: Metabolism > Carbohydrate metabolism
